# Cysteine and methionine metabolism - Diabrotica virgifera virgifera (western corn rootworm)
KEGG pathway dvv00270
Organism: Diabrotica virgifera virgifera (western corn rootworm) (Eukaryotes > Animals > Insects > Coleoptera)
The steps and any description are KEGG's general ones. This genome's genes are matched to them by orthology.
Class: Metabolism > Amino acid metabolism

Methionine degradation (module M00035, complete in this genome):
(1) L-Methionine => S-Adenosyl-L-methionine. Orthophosphate + Diphosphate + S-Adenosyl-L-methionine <=> ATP + L-Methionine + H2O (R00177, EC 2.5.1.6). Catalysed by S-adenosylmethionine synthetase: 114326772.
(2) S-Adenosyl-L-methionine => S-Adenosyl-L-homocysteine. S-Adenosyl-L-methionine + DNA cytosine <=> S-Adenosyl-L-homocysteine + 5-Methylcytosine in DNA (R04858, EC 2.1.1.37). Catalysed by DNA (cytosine-5)-methyltransferase 1: 114334004, 114338604.
(3) S-Adenosyl-L-homocysteine => L-Homocysteine. S-Adenosyl-L-homocysteine + H2O <=> Adenosine + L-Homocysteine (R00192, EC 3.13.2.1). Catalysed by adenosylhomocysteinase: 126883168, AhcyL1 (126893415).
(4) L-Serine + L-Homocysteine => L-Cystathionine. L-Serine + L-Homocysteine <=> L-Cystathionine + H2O (R01290, EC 4.2.1.22). Catalysed by cystathionine beta-synthase: 114324951, 114334177, 114336914, 114336915.

Methionine salvage pathway (module M00034, partly present):
(1) L-Methionine => S-Adenosyl-L-methionine. Reaction R00177 (114326772), as in step 1 of module M00035.
(2) S-Adenosyl-L-methionine => S-Adenosylmethioninamine. S-Adenosyl-L-methionine + H+ <=> S-Adenosylmethioninamine + CO2 (R00178, EC 4.1.1.50). Catalysed by S-adenosylmethionine decarboxylase: 114327504.
(3) S-Adenosylmethioninamine => 5'-Methylthioadenosine. S-Adenosylmethioninamine + Putrescine <=> 5'-Methylthioadenosine + Spermidine (R01920, EC 2.5.1.16). Catalysed by spermidine synthase: 114326034.
(4) 5'-Methylthioadenosine => 5-Methylthio-D-ribose. Reaction R01401. No gene is listed for this step.
(5) 5-Methylthio-D-ribose => S-Methyl-5-thio-D-ribose 1-phosphate. Reaction R04143. No gene is listed for this step.
  Alternative to steps 4-5: 5'-Methylthioadenosine => S-Methyl-5-thio-D-ribose 1-phosphate. 5'-Methylthioadenosine + Orthophosphate <=> Adenine + S-Methyl-5-thio-D-ribose 1-phosphate (R01402, EC 2.4.2.28). Catalysed by 5'-methylthioadenosine phosphorylase: 114325787.
(6) S-Methyl-5-thio-D-ribose 1-phosphate <=> S-Methyl-5-thio-D-ribulose 1-phosphate (R04420, EC 5.3.1.23). Catalysed by methylthioribose-1-phosphate isomerase: 114336160.
(7) S-Methyl-5-thio-D-ribulose 1-phosphate => 2,3-Diketo-5-methylthiopentyl-1-phosphate. S-Methyl-5-thio-D-ribulose 1-phosphate <=> 2,3-Diketo-5-methylthiopentyl-1-phosphate + H2O (R07392, EC 4.2.1.109). Catalysed by methylthioribulose-1-phosphate dehydratase: 114338386.
(8) 2,3-Diketo-5-methylthiopentyl-1-phosphate => 2-Hydroxy-3-keto-5-methylthiopentenyl-1-phosphate. Reaction R07393. No gene is listed for this step.
(9) 2-Hydroxy-3-keto-5-methylthiopentenyl-1-phosphate => 1,2-Dihydroxy-5-(methylthio)pent-1-en-3-one. Reaction R07394. No gene is listed for this step.
(10) 1,2-Dihydroxy-5-(methylthio)pent-1-en-3-one => 4-Methylthio-2-oxobutanoic acid. 1,2-Dihydroxy-5-(methylthio)pent-1-en-3-one + Oxygen <=> 4-Methylthio-2-oxobutanoic acid + Formate (R07364, EC 1.13.11.54). Catalysed by 1,2-dihydroxy-3-keto-5-methylthiopentene dioxygenase: 114324214, Adi1 (114336009).
(11) 4-Methylthio-2-oxobutanoic acid => L-Methionine. 4-Methylthio-2-oxobutanoic acid + L-Glutamate <=> L-Methionine + 2-Oxoglutarate (R07396, EC 2.6.1.5). Catalysed by tyrosine aminotransferase: 126887122.

Further reactions:
  L-Cystathionine => L-Homocysteine. L-Cystathionine + H2O <=> L-Homocysteine + Ammonia + Pyruvate (R01286, EC 4.4.1.13). Catalysed by kynurenine---oxoglutarate transaminase / cysteine-S-conjugate beta-lyase / glutamine---phenylpyruvate transaminase: 114324373, 114329352, 114330702, 126883451.
  S-Adenosyl-L-methionine => S-Adenosyl-L-homocysteine. S-Adenosyl-L-methionine + Glycine <=> S-Adenosyl-L-homocysteine + Sarcosine (R00367, EC 2.1.1.20). Catalysed by glycine N-methyltransferase: 114342981.
  1,2-Dihydroxy-5-(methylthio)pent-1-en-3-one => 3-(Methylthio)propanoate. 1,2-Dihydroxy-5-(methylthio)pent-1-en-3-one + Oxygen <=> 3-(Methylthio)propanoate + Formate + CO (R07363, EC 1.13.11.53). Catalysed by 1,2-dihydroxy-3-keto-5-methylthiopentene dioxygenase: 114324214, Adi1.
  L-Homocysteine => L-Methionine. S-Methyl-L-methionine + L-Homocysteine <=> 2 L-Methionine (R11063, EC 2.1.1.10). Catalysed by homocysteine S-methyltransferase: 114340192.
  2-Oxobutanoate <=> (S)-2-Aminobutanoate. (S)-2-Aminobutanoate + 2-Oxoglutarate <=> 2-Oxobutanoate + L-Glutamate (R10991, EC 2.6.1.42). Catalysed by branched-chain amino acid aminotransferase: Bcat (114329566).
  (S)-2-Aminobutanoate => gamma-L-Glutamyl-L-2-aminobutyrate. ATP + L-Glutamate + (S)-2-Aminobutanoate <=> ADP + Orthophosphate + gamma-L-Glutamyl-L-2-aminobutyrate (R10993, EC 6.3.2.2). Catalysed by glutamate---cysteine ligase catalytic subunit: 114326466; glutamate---cysteine ligase regulatory subunit: Gclm (126884431).
  gamma-L-Glutamyl-L-2-aminobutyrate => Ophthalmate. ATP + gamma-L-Glutamyl-L-2-aminobutyrate + Glycine <=> ADP + Orthophosphate + Ophthalmate (R10994, EC 6.3.2.3). Catalysed by glutathione synthase: 126889276.
  2-Oxobutanoate <=> (S)-2-Aminobutanoate. L-Alanine + 2-Oxobutanoate <=> Pyruvate + (S)-2-Aminobutanoate (R10992, EC 2.6.1.44). Catalysed by alanine-glyoxylate transaminase / (R)-3-amino-2-methylpropionate-pyruvate transaminase: 126890078.
  L-Cysteine <=> Pyruvate. L-Cysteine + H2O <=> Hydrogen sulfide + Pyruvate + Ammonia (R00782, EC 4.4.1.13). Catalysed by kynurenine---oxoglutarate transaminase / cysteine-S-conjugate beta-lyase / glutamine---phenylpyruvate transaminase: 114324373, 114329352, 114330702, 126883451.
  L-Cysteine => 3-Sulfino-L-alanine. L-Cysteine + Oxygen <=> 3-Sulfino-L-alanine (R00893, EC 1.13.11.20). Catalysed by cysteine dioxygenase: 114333832.
  3-Sulfino-L-alanine => 3-Sulfinylpyruvate. 3-Sulfino-L-alanine + 2-Oxoglutarate <=> 3-Sulfinylpyruvate + L-Glutamate (R02619, EC 2.6.1.1). Catalysed by aspartate aminotransferase, cytoplasmic: Got1 (114324297); aspartate aminotransferase, mitochondrial: Got2 (114326990), 126885189, 126885190.
  Mercaptopyruvate => 3-Mercaptolactate. 3-Mercaptolactate + NAD+ <=> Mercaptopyruvate + NADH + H+ (R03104, EC 1.1.1.27). Catalysed by L-lactate dehydrogenase: 114329819.
  L-Cysteine <=> Mercaptopyruvate. L-Cysteine + 2-Oxoglutarate <=> Mercaptopyruvate + Glutamate (R00896, EC 2.6.1.1). Catalysed by aspartate aminotransferase, cytoplasmic: Got1; aspartate aminotransferase, mitochondrial: Got2, 126885189, 126885190.
  L-Cysteate <=> 3-Sulfopyruvate. L-Cysteate + 2-Oxoglutarate <=> 3-Sulfopyruvate + L-Glutamate (R02433, EC 2.6.1.1). Catalysed by aspartate aminotransferase, cytoplasmic: Got1; aspartate aminotransferase, mitochondrial: Got2, 126885189, 126885190.
  L-Cystine => Thiocysteine. L-Cystine + H2O <=> Pyruvate + Ammonia + Thiocysteine (R02408, EC 4.4.1.13). Catalysed by kynurenine---oxoglutarate transaminase / cysteine-S-conjugate beta-lyase / glutamine---phenylpyruvate transaminase: 114324373, 114329352, 114330702, 126883451.
  O-Phospho-L-serine <=> 3-Phosphonooxypyruvate. O-Phospho-L-serine + 2-Oxoglutarate <=> 3-Phosphonooxypyruvate + L-Glutamate (R04173, EC 2.6.1.52). Catalysed by phosphoserine aminotransferase: 114331118, 126885218.
  3-Phosphonooxypyruvate <=> 3-Phospho-D-glycerate. 3-Phospho-D-glycerate + NAD+ <=> 3-Phosphonooxypyruvate + NADH + H+ (R01513, EC 1.1.1.95). Catalysed by D-3-phosphoglycerate dehydrogenase / 2-oxoglutarate reductase: 126888489.
  (2R)-3-Sulfolactate <=> 3-Sulfopyruvate. (2R)-3-Sulfolactate + NAD+ <=> 3-Sulfopyruvate + NADH + H+ (R07136, EC 1.1.1.37). Catalysed by malate dehydrogenase: Mdh1 (126885689); malate dehydrogenase: 114325454, Mdh2 (114327347), 126885909.

Modules complete in this genome:
  Methionine degradation (M00035)
